aerobic respiration II (cytochrome c) (yeast) in Roseitalea porphyridii
Subsystem of Roseitalea-porphyridii (paromita98/RECONSTRUCTION-OF-GENOME-SCALE-METABOLIC-MODEL), a genome-scale metabolic model of Roseitalea porphyridii. It holds 12 reactions and 12 genes.

- 2 Cytochrome c3+ [extracellular space] + Ubiquinol-8 [extracellular space] -> 2 H+ [cytosol] + 2 Cytochrome c2+ [extracellular space] + Ubiquinone-8 [extracellular space]. ubiquinol---cytochrome-c reductase (EC 7.1.1.8, 1.10.2.2), encoded by NZ_CP036532_1_2834239_2833064.
- 4 H+ + O2 + 4 Cytochrome c2+ -> 2 H2O + 4 Cytochrome c3+ in the cytosol. Ferrocytochrome-c:oxygen oxidoreductase (EC 1.9.3.1), encoded by (NZ_CP036532_1_1002372_1003976 or NZ_CP036532_1_2460455_2462020 or NZ_CP036532_1_590749_589046) and NZ_CP036532_1_1005845_1006720 and NZ_CP036532_1_2462137_2462811.
- 2 Cytochrome c3+ + QH2 -> 2 H+ + 2 Cytochrome c2+ + Q in the cytosol. Ubiquinol:ferricytochrome-c oxidoreductase (EC 7.1.1.8, 1.10.2.2), encoded by NZ_CP036532_1_2834239_2833064.
- H+ [cytosol] + 2 Cytochrome c3+ [cytosol] + mql7 [cytosol] <-> 2 Cytochrome c2+ [cytosol] + 3 H+ [extracellular space] + Menaquinone 7 [cytosol]. cytochrome-c reductase (menaquinol 7: 3 protons) (EC 7.1.1.8, 1.10.2.2), encoded by NZ_CP036532_1_2834239_2833064.
- H+ + NADH + Q -> NAD + QH2 in the cytosol. NADH:ubiquinone oxidoreductase (EC 1.6.5.9), encoded by (NZ_CP036532_1_1496983_1498158 or NZ_CP036532_1_937490_938635) and NZ_CP036532_1_1502070_1503071 and NZ_CP036532_1_1506993_1508105.
- 2 Cytochrome c3+ [cytosol] + Ubiquinol-8 [cytosol] -> 2 Cytochrome c2+ [cytosol] + 2 H+ [extracellular space] + Ubiquinone-8 [cytosol]. cytochrome-c reductase (ubiquinol8: 4 protons translocated) (EC 7.1.1.8, 1.10.2.2), encoded by NZ_CP036532_1_2834239_2833064.
- Fumarate + Menaquinol 8 -> Succinate + Menaquinone 8 in the cytosol. fumarate reductase (EC 1.3.5.1), encoded by NZ_CP036532_1_3395748_3395062 or NZ_CP036532_1_3399577_3397775.
- Succinate + Ubiquinone-8 -> Fumarate + Ubiquinol-8 in the cytosol. fumarate reductase complex (i.e. FRD, involved in anaerobic respiration, repressed in aerobic respiration) (EC 1.3.5.1), encoded by NZ_CP036532_1_3395748_3395062 or NZ_CP036532_1_3399577_3397775.
- Fumarate + 2-Demethylmenaquinol 8 -> Succinate + 2-Demethylmenaquinone 8 in the cytosol. fumarate reductase (EC 1.3.5.1), encoded by NZ_CP036532_1_3395748_3395062 or NZ_CP036532_1_3399577_3397775.
- Succinate + Ubiquinone-6 -> Fumarate + Ubiquinol-6 in the cytosol. Succinic dehydrogenase (EC 1.3.5.1), encoded by NZ_CP036532_1_3395748_3395062 or NZ_CP036532_1_3399577_3397775.
- Fumarate [cytosol] + mql7 [extracellular space] <-> Succinate [cytosol] + Menaquinone 7 [extracellular space]. succinate dehydrogenase (menaquinol 7:0 proton) (EC 1.3.5.1), encoded by NZ_CP036532_1_3395748_3395062 or NZ_CP036532_1_3399577_3397775.
- Fumarate [cytosol] + methymenaquinol 7 [extracellular space] -> Succinate [cytosol] + methylmenaquinone 7 [extracellular space]. succinate dehydrogenase (methylmenaquinol 7: 0proton) (EC 1.3.5.1), encoded by NZ_CP036532_1_3395748_3395062 or NZ_CP036532_1_3399577_3397775.